A KEGG organism pathway
Organism: Ureaplasma urealyticum (Prokaryotes > Bacteria > Mycoplasmatota > Ureaplasma)
Projected from a reference pathway through KEGG orthologs, so not all of it need apply to this organism.

[Reaction sequence 1]
(1) Acetyl-CoA <=> Acetyl phosphate. Acetyl-CoA + Orthophosphate <=> CoA + Acetyl phosphate (R00230, EC 2.3.1.8). Catalysed by phosphate acetyltransferase: UUR10_0072.
(2) Acetyl phosphate <=> Acetate. ATP + Acetate <=> ADP + Acetyl phosphate (R00315, EC 2.7.2.1). Catalysed by acetate kinase: ackA (UUR10_0541).

Name of this pathway: Taurine and hypotaurine metabolism - Ureaplasma urealyticum
KEGG pathway uue00430
Class: Metabolism > Metabolism of other amino acids

[Modules complete in this genome]
  Phosphate acetyltransferase-acetate kinase pathway, acetyl-CoA => acetate (M00579)
